Pathway: MAPK signaling pathway - yeast - Wallemia mellicola
KEGG pathway wse04011
Organism: Wallemia mellicola (Eukaryotes > Fungi > Basidiomycetes > Wallemiomycetes)
Projected from a reference pathway through KEGG orthologs, so not all of it need apply to this organism.
Only part of this genome's gene assignments is listed here.
Class: Environmental Information Processing > Signal transduction

Interactions and regulation (reference wiring, genes placed by orthology):
* WALSEDRAFT_31030 [CDC24] activates WALSEDRAFT_60827 [CDC42].
* WALSEDRAFT_60827 [CDC42] activates Cla4p/WALSEDRAFT_60661 [CLA4].
* WALSEDRAFT_31052 [STE50] binds Ste11p.
* Ste11p activates Pbs2p by phosphorylation.
* Pbs2p activates WALSEDRAFT_59478 [ERK] by phosphorylation.
* WALSEDRAFT_60591 [PTP2_3] inhibits WALSEDRAFT_59478 [ERK] by dephosphorylation.
* WALSEDRAFT_59305 [PDPK1] activates WALSEDRAFT_30270 [PRKCA] by phosphorylation.
* WALSEDRAFT_60591 [PTP2_3] inhibits MpkA by dephosphorylation.
* MpkA activates WALSEDRAFT_59614 [RLM1] by phosphorylation.
* MpkA activates WALSEDRAFT_55922 [PAF1].
* MpkA indirectly inhibits WALSEDRAFT_60167 [MIH1].
* WALSEDRAFT_60167 [MIH1] activates WALSEDRAFT_60560 [CDC28] by dephosphorylation.
* WALSEDRAFT_55922 [PAF1] induces expression of WALSEDRAFT_32074 [1,3-beta-glucan synthase]/WALSEDRAFT_60061 [1,3-beta-glucan synthase].
* WALSEDRAFT_59614 [RLM1] induces expression of WALSEDRAFT_32074 [1,3-beta-glucan synthase]/WALSEDRAFT_60061 [1,3-beta-glucan synthase].
* WALSEDRAFT_63023 [ROM1_2] activates WALSEDRAFT_33965 [RHOA].
* WALSEDRAFT_33965 [RHOA] activates WALSEDRAFT_30270 [PRKCA].
* WALSEDRAFT_14707 [MKK1_2] activates MpkA by phosphorylation.
* WALSEDRAFT_60827 [CDC42] activates Cla4p/WALSEDRAFT_60661 [CLA4].
* WALSEDRAFT_60827 [CDC42] binds WALSEDRAFT_31052 [STE50].
* Cla4p/WALSEDRAFT_60661 [CLA4] activates Ste11p by phosphorylation.
* Pbs2p activates HOG1 by phosphorylation.
* HOG1 inhibits Skb1 by phosphorylation.
* WALSEDRAFT_47292 [SSK2] activates Pbs2p by phosphorylation.
* Ptc1p inhibits HOG1 by dephosphorylation.
* WALSEDRAFT_60591 [PTP2_3] inhibits HOG1 by dephosphorylation.
* WALSEDRAFT_60827 [CDC42] activates WALSEDRAFT_20155 [YWHAE].
* WALSEDRAFT_31052 [STE50] activates Ste11p.

Genes:
* GPD1/GPD2 (WALSEDRAFT_33541): NAD-dependent glycerol-3-phosphate dehydrogenase [K00006; EC 1.1.1.8]
* WALSEDRAFT_32074: glucan synthase [K00706; EC 2.4.1.34]
* WALSEDRAFT_60061: glucan synthase [K00706; EC 2.4.1.34]
* WALSEDRAFT_18505: kinase-like protein [K00888; EC 2.7.1.67]
* WALSEDRAFT_33373: SAICAR synthase-like protein [K00889; EC 2.7.1.68]
* WALSEDRAFT_30924: kinase-like protein [K02218; EC 2.7.11.1]
* Skb1 (WALSEDRAFT_41813): Skb1 methyltransferase [K02516; EC 2.1.1.320]
* WALSEDRAFT_60167: Rhodanese-like protein [K02555; EC 3.1.3.48]
* WALSEDRAFT_30270: kinase-like protein [K02677; EC 2.7.11.13]
* WALSEDRAFT_65849: catalase-domain-containing protein [K03781; EC 1.11.1.6]
* WALSEDRAFT_59478: Pkinase-domain-containing protein [K04371; EC 2.7.11.24]
* WALSEDRAFT_60827: hypothetical protein [K04393]
* HOG1 (WALSEDRAFT_59393): MAP kinase SakA [K04441; EC 2.7.11.24]
* HOG1 (WALSEDRAFT_60510): mitogen-activated protein kinase HOG1 [K04441; EC 2.7.11.24]
* MpkA (WALSEDRAFT_52469): mitogen-activated protein kinase 7 [K04464; EC 2.7.11.24]
* WALSEDRAFT_33965: hypothetical protein [K04513]
* WALSEDRAFT_60560: Pkinase-domain-containing protein [K04563; EC 2.7.11.22]
* WALSEDRAFT_59305: kinase-like protein [K06276; EC 2.7.11.1]
* WALSEDRAFT_20155: 14-3-3 protein [K06630]
* Cyc8p (WALSEDRAFT_60186): general transcriptional corepressor CYC8 [K06665]
* Tup12 (WALSEDRAFT_61011): general transcriptional corepressor TUP1 [K06666]
* WALSEDRAFT_14707: Pkinase-domain-containing protein [K08294; EC 2.7.12.2]
* WALSEDRAFT_59614: hypothetical protein [K09265]
* Pbs2p (WALSEDRAFT_7749): Pkinase-domain-containing protein [K11226; EC 2.7.12.2]
* Pbs2p (WALSEDRAFT_31307): kinase-like protein [K11227; EC 2.7.12.2]
* Ste11p (WALSEDRAFT_17415): Pkinase-domain-containing protein [K11228; EC 2.7.11.25]
* WALSEDRAFT_47292: hypothetical protein [K11230; EC 2.7.11.25]
* WALSEDRAFT_31030: hypothetical protein [K11236]
* WALSEDRAFT_55922: hypothetical protein [K15174]
* Ptc1p (WALSEDRAFT_66294): protein phosphatase 2C [K19704; EC 3.1.3.16]
* WALSEDRAFT_60591: phosphatases II [K19806; EC 3.1.3.48]
* Cla4p (WALSEDRAFT_52899): Pkinase-domain-containing protein [K19833; EC 2.7.11.1]
* WALSEDRAFT_60661: kinase-like protein [K19833; EC 2.7.11.1]
* WALSEDRAFT_31052: hypothetical protein [K19841]
* WALSEDRAFT_63023: CNH-domain-containing protein [K19842]
